Protein modification > phosphorylation > TKL protein kinase superfamily > protein kinase (LRR-II)
Ceratophyllum demersum, MapMan bin assignment (PLAZA 5.0)

Identifier: 18.4.1.2
Parent bin: Protein modification > phosphorylation > TKL protein kinase superfamily

Genes assigned to this bin (7):
CDE06G2740, CDE08G0170, CDE02G3471, CDE02G0290, CDE10G0646, CDE01G0616, CDE05G2201
